One subsystem of Gut microbiome atlas model msp_0888, a genome-scale metabolic model of unclassified Muribaculaceae (metagenomic species pangenome msp_0888): 5 reactions.
The model file names no subsystems; reactions are grouped by the subsystem or pathway that their identifiers have in BiGG, VMH, KEGG or MetaCyc, so a group may be only a fragment of its pathway.

- NADP + Formate -> NADPH + CO2 in the cytosol. Formate:NADP+ oxidoreductase (EC 1.2.1.43), no gene assigned.
- D-arabino-6-Phospho-hex-3-ulose <-> D-fructose-6-phosphate in the cytosol. rxn03644 (EC 5.-.-.-), no gene assigned.
- ATP + D-fructose-6-phosphate -> ADP + D-fructose-1,6-bisphosphate in the cytosol. ATP:D-fructose-6-phosphate 1-phosphotransferase (EC 2.7.1.11), no gene assigned.
- H2O + D-fructose-1,6-bisphosphate -> Phosphate + H+ + D-fructose-6-phosphate in the cytosol. D-Fructose-1,6-bisphosphate 1-phosphohydrolase (EC 3.1.3.11), no gene assigned.
- D-fructose-1,6-bisphosphate <-> Glycerone-phosphate + Glyceraldehyde3-phosphate in the cytosol. D-Fructose-1,6-bisphosphate D-glyceraldehyde-3-phosphate-lyase (EC 4.1.2.13), no gene assigned.

Subsystem: Methane metabolism